# Amino sugar and nucleotide sugar metabolism - Corynebacterium aquatimens
KEGG pathway caqm00520
Organism: Corynebacterium aquatimens (Prokaryotes > Bacteria > Actinomycetota > Corynebacterium)
Projected from a reference pathway through KEGG orthologs, so not all of it need apply to this organism.
Class: Metabolism > Glycan biosynthesis and metabolism

UDP-MurNAc biosynthesis, Fru-6P => UDP-MurNAc (module M00995, complete in this genome)
1) D-Fructose 6-phosphate => D-Glucosamine 6-phosphate. L-Glutamine + D-Fructose 6-phosphate <=> L-Glutamate + D-Glucosamine 6-phosphate (R00768, EC 2.6.1.16). Catalysed by glutamine---fructose-6-phosphate transaminase (isomerizing): glmS (CAQUA_09615).
2) D-Glucosamine 6-phosphate <=> alpha-D-Glucosamine 1-phosphate. alpha-D-Glucosamine 1-phosphate <=> D-Glucosamine 6-phosphate (R02060, EC 5.4.2.10). Catalysed by phosphoglucosamine mutase: glmM (CAQUA_09640).
3) alpha-D-Glucosamine 1-phosphate => N-Acetyl-alpha-D-glucosamine 1-phosphate. Acetyl-CoA + alpha-D-Glucosamine 1-phosphate <=> CoA + N-Acetyl-alpha-D-glucosamine 1-phosphate (R05332, EC 2.3.1.157). Catalysed by bifunctional UDP-N-acetylglucosamine pyrophosphorylase / glucosamine-1-phosphate N-acetyltransferase: glmU (CAQUA_07780).
4) N-Acetyl-alpha-D-glucosamine 1-phosphate => UDP-N-acetyl-alpha-D-glucosamine. UTP + N-Acetyl-alpha-D-glucosamine 1-phosphate <=> Diphosphate + UDP-N-acetyl-alpha-D-glucosamine (R00416, EC 2.7.7.23). Catalysed by bifunctional UDP-N-acetylglucosamine pyrophosphorylase / glucosamine-1-phosphate N-acetyltransferase: glmU.
5) UDP-N-acetyl-alpha-D-glucosamine => UDP-N-acetyl-3-(1-carboxyvinyl)-D-glucosamine. Phosphoenolpyruvate + UDP-N-acetyl-alpha-D-glucosamine <=> UDP-N-acetyl-3-(1-carboxyvinyl)-D-glucosamine + Orthophosphate (R00660, EC 2.5.1.7). Catalysed by UDP-N-acetylglucosamine 1-carboxyvinyltransferase: murA (CAQUA_02350).
6) UDP-N-acetyl-3-(1-carboxyvinyl)-D-glucosamine => UDP-N-acetylmuramate. UDP-N-acetylmuramate + NAD+ <=> UDP-N-acetyl-3-(1-carboxyvinyl)-D-glucosamine + NADH + H+ (R03191, EC 1.3.1.98). Catalysed by UDP-N-acetylmuramate dehydrogenase: murB (CAQUA_01240). Alternatively: UDP-N-acetylmuramate + NADP+ <=> UDP-N-acetyl-3-(1-carboxyvinyl)-D-glucosamine + NADPH + H+ (R03192, EC 1.3.1.98). Catalysed by UDP-N-acetylmuramate dehydrogenase: murB.

UDP-Glc biosynthesis, Glc => UDP-Glc (module M00549, complete in this genome)
1) alpha-D-Glucose => alpha-D-Glucose 6-phosphate. ATP + alpha-D-Glucose <=> ADP + alpha-D-Glucose 6-phosphate (R01786, EC 2.7.1.2). Catalysed by glucokinase: glkA (CAQUA_03825). Alternatively: Polyphosphate + alpha-D-Glucose <=> Polyphosphate + alpha-D-Glucose 6-phosphate (R02189, EC 2.7.1.63). Catalysed by polyphosphate glucokinase: ppgK (CAQUA_04960).
2) alpha-D-Glucose 6-phosphate <=> D-Glucose 1-phosphate. D-Glucose 1-phosphate <=> alpha-D-Glucose 6-phosphate (R00959, EC 5.4.2.2). Catalysed by phosphoglucomutase: pgm (CAQUA_02390).
3) D-Glucose 1-phosphate <=> UDP-glucose. UTP + D-Glucose 1-phosphate <=> Diphosphate + UDP-glucose (R00289, EC 2.7.7.9). Catalysed by UTP--glucose-1-phosphate uridylyltransferase: gtaB (CAQUA_08080).

GDP-Man biosynthesis, Fru-6P => GDP-Man (module M01000, complete in this genome)
1) D-Fructose 6-phosphate <=> D-Mannose 6-phosphate. D-Mannose 6-phosphate <=> D-Fructose 6-phosphate (R00772, EC 5.3.1.8). Catalysed by mannose-6-phosphate isomerase: manA (CAQUA_09155).
2) D-Mannose 6-phosphate <=> D-Mannose 1-phosphate (R01818, EC 5.4.2.8). Catalysed by phosphomannomutase: algC (CAQUA_09160).
3) D-Mannose 1-phosphate <=> GDP-mannose. GTP + D-Mannose 1-phosphate <=> Diphosphate + GDP-mannose (R00885, EC 2.7.7.13). Catalysed by mannose-1-phosphate guanylyltransferase: hddC (CAQUA_09180).

UDP-Gal biosynthesis, Gal => UDP-Gal (module M00554, complete in this genome)
1) alpha-D-Galactose => alpha-D-Galactose 1-phosphate. ATP + alpha-D-Galactose <=> ADP + alpha-D-Galactose 1-phosphate (R01092, EC 2.7.1.6). Catalysed by galactokinase: galK (CAQUA_01370), CAQUA_03580.
2) alpha-D-Galactose 1-phosphate <=> UDP-alpha-D-galactose. UDP-glucose + alpha-D-Galactose 1-phosphate <=> D-Glucose 1-phosphate + UDP-alpha-D-galactose (R00955, EC 2.7.7.12). Catalysed by UDPglucose--hexose-1-phosphate uridylyltransferase: galT (CAQUA_01375).

UDP-Galf biosynthesis, UDP-Glc => UDP-Galf (module M01004, complete in this genome)
1) UDP-glucose <=> UDP-alpha-D-galactose (R00291, EC 5.1.3.2). Catalysed by UDP-glucose 4-epimerase: galE1 (CAQUA_01435), galE2 (CAQUA_04920).
2) UDP-alpha-D-galactose <=> UDP-alpha-D-galactofuranose (R00505, EC 5.4.99.9). Catalysed by UDP-galactopyranose mutase: glf (CAQUA_10715).

Further reactions
- UDP-glucose => UDP-glucuronate. UDP-glucose + H2O + 2 NAD+ <=> UDP-glucuronate + 2 NADH + 2 H+ (R00286, EC 1.1.1.22). Catalysed by UDPglucose 6-dehydrogenase: tuaD (CAQUA_10535).
- alpha-D-Glucose 6-phosphate <=> beta-D-Fructose 6-phosphate (R02740, EC 5.3.1.9). Catalysed by glucose-6-phosphate isomerase: pgi (CAQUA_08225).
- alpha-D-Glucose 6-phosphate <=> D-Fructose 6-phosphate (R13199, EC 5.3.1.9). Catalysed by glucose-6-phosphate isomerase: pgi.
- D-Glucose 1-phosphate <=> ADP-glucose. ATP + D-Glucose 1-phosphate <=> Diphosphate + ADP-glucose (R00948, EC 2.7.7.27). Catalysed by glucose-1-phosphate adenylyltransferase: glgC (CAQUA_07300).
- D-Glucose 1-phosphate => dTDP-glucose. dTTP + D-Glucose 1-phosphate <=> Diphosphate + dTDP-glucose (R02328, EC 2.7.7.24). Catalysed by glucose-1-phosphate thymidylyltransferase: rmlA1 (CAQUA_01125).
- UDP-glucose => UDP-6-sulfoquinovose. UDP-glucose + Sulfite <=> UDP-6-sulfoquinovose + H2O (R05775, EC 3.13.1.1). Catalysed by UDP-sulfoquinovose synthase: galE3 (CAQUA_07900).
- UDP-L-arabinose <=> UDP-L-arabinofuranose (R09009, EC 5.4.99.9). Catalysed by UDP-galactopyranose mutase: glf.
- D-Fructose => D-Fructose 6-phosphate. ATP + D-Fructose <=> ADP + D-Fructose 6-phosphate (R00760, EC 2.7.1.4). Catalysed by fructokinase: kdgK (CAQUA_09880).

Modules complete in this genome
- UDP-Glc biosynthesis, Glc => UDP-Glc (M00549)
- UDP-Gal biosynthesis, Gal => UDP-Gal (M00554)
- UDP-GlcNAc biosynthesis, prokaryotes, Fru-6P => UDP-GlcNAc (M00909)
- UDP-MurNAc biosynthesis, Fru-6P => UDP-MurNAc (M00995)
- UDP-Galf biosynthesis, UDP-Glc => UDP-Galf (M01004)
- GDP-Man biosynthesis, Fru-6P => GDP-Man (M01000)
